One subsystem of AGORA2 Turicibacter sp HGF1, a genome-scale metabolic model of Turicibacter sp HGF1, version 2.01: 9 reactions.

reaction | equation | compartment | EC | gene rule | PMID
2-octaprenyl-6-methoxyphenol hydroxylase (anaerobic) | 2-Octaprenyl-6-methoxyphenol + 2 ATP + 3 H2O + NAD+ → 2-Octaprenyl-6-methoxy-1,4-benzoquinol + 2 ADP + 3 H+ + NADH + 2 phosphate | cytosol | 1.14.13.- | - | -
2-Octaprenyl-6-methoxy-benzoquinol methylase | 2-Octaprenyl-6-methoxy-1,4-benzoquinol + S-Adenosyl-L-methionine → 2-Octaprenyl-3-methyl-6-methoxy- 1,4-benzoquinol + S-Adenosyl-L-homocysteine + H+ | cytosol | 2.1.1.201 | - | -
2-Octaprenyl-3-methyl-6-methoxy-1,4-benzoquinol hydroxylase (anaerobic) | 2-Octaprenyl-3-methyl-6-methoxy- 1,4-benzoquinol + 2 ATP + 3 H2O + NAD+ → 2-Octaprenyl-3-methyl-5-hydroxy-6-methoxy-1,4-benzoquinol + 2 ADP + 3 H+ + NADH + 2 phosphate | cytosol | 1.14.13.- | - | -
3-Dimethylubiquinonol 3-methyltransferase | 2-Octaprenyl-3-methyl-5-hydroxy-6-methoxy-1,4-benzoquinol + S-Adenosyl-L-methionine → S-Adenosyl-L-homocysteine + H+ + Ubiquinol-8 | cytosol | 2.1.1.64 | - | -
S-adenosylmethione:2-demthylmenaquinone methyltransferase (menaquinone 7), reversed | S-Adenosyl-L-homocysteine + H+ + Menaquinone 7 → 2-Demethylmenaquinone 7 + S-Adenosyl-L-methionine | cytosol | 2.1.1.163 | - | -
1,4-dihydroxy-2-naphthoate polyprenyltransferase | 2-Demethylmenaquinone 7 + CO2 + NADH + Diphosphate → 1,4-Dihydroxy-2-naphthoate + all-trans-Heptaprenyl diphosphate + NAD+ | cytosol | 2.5.1.74 | - | -
1,4-dihydroxy-2-naphthoate octaprenyltransferase | 1,4-Dihydroxy-2-naphthoate + H+ + all-trans-Octaprenyl diphosphate → 2-Demethylmenaquinol 8 + CO2 + Diphosphate | cytosol | 2.5.1.74 | - | -
S-adenosylmethione:2-demthylmenaquinole methyltransferase (menaquinone 8) | 2-Demethylmenaquinol 8 + S-Adenosyl-L-methionine → S-Adenosyl-L-homocysteine + H+ + Menaquinol 8 | cytosol | 2.1.1.163 | - | -
2-Octaprenylphenol hydroxylase (anaerobic) | 2-Octaprenylphenol + 2 ATP + 3 H2O + NAD+ → 2-Octaprenyl-6-hydroxyphenol + 2 ADP + 3 H+ + NADH + 2 phosphate | cytosol | - | - | -

Subsystem: Ubiquinone and other terpenoid-quinone biosynthesis